L-tryptophan biosynthesis in Acinetobacter bohemicus

Class: Amino-acid biosynthesis. Proteins placed by automatic annotation (unreviewed entries).

Sub-pathway: L-tryptophan from chorismate
Step 1 of 5: anthranilate synthase (EC 4.1.3.27). Genes: trpE (SAMN05444586_101687, A0A1I6UK30)
  chorismate + L-glutamine = anthranilate + pyruvate + L-glutamate + H(+) [RHEA:21732]
Step 2 of 5: anthranilate phosphoribosyltransferase (EC 2.4.2.18). Genes: trpD (SAMN05444586_1001165, A0A1I6NUV4)
  N-(5-phospho-beta-D-ribosyl)anthranilate + diphosphate = 5-phospho-alpha-D-ribose 1-diphosphate + anthranilate [RHEA:11768]
Step 3 of 5: phosphoribosylanthranilate isomerase (EC 5.3.1.24). Genes: trpF (SAMN05444586_101751, A0A1I6UP01)
  N-(5-phospho-beta-D-ribosyl)anthranilate = 1-(2-carboxyphenylamino)-1-deoxy-D-ribulose 5-phosphate [RHEA:21540]
Step 4 of 5: indole-3-glycerol-phosphate synthase (EC 4.1.1.48). Genes: trpC (SAMN05444586_1001166, A0A1I6NUT1)
  1-(2-carboxyphenylamino)-1-deoxy-D-ribulose 5-phosphate + H(+) = (1S,2R)-1-C-(indol-3-yl)glycerol 3-phosphate + CO2 + H2O [RHEA:23476]
Step 5 of 5: tryptophan synthase (EC 4.2.1.20). Genes: trpB (SAMN05444586_101752, A0A1I6UP02), trpA (SAMN05444586_101758, A0A1I6UPM5), trpB (SAMN05444586_104211, A0A1I6W530), trpB (SAMN05444586_105014, A0A1I6WAY6), trpA (SAMN05444586_105015, A0A1I6WAZ0)
  (1S,2R)-1-C-(indol-3-yl)glycerol 3-phosphate + L-serine = D-glyceraldehyde 3-phosphate + L-tryptophan + H2O [RHEA:10532]
